One subsystem of ecModel_batch (Yeast-Species-GEMs, ec_Naumovozyma_castellii_GEM), a genome-scale metabolic model of Naumovozyma castellii: 29 reactions and 22 genes.

1. 4-aminobutyrate transaminase, EC 2.6.1.19
   2-oxoglutarate + gamma-aminobutyrate → L-glutamate + succinic semialdehyde  (cytoplasm)
   Genes: UGA1 [G0V5L3_NAUCC]

2. acetyl-CoA synthetase nuclear, EC 6.2.1.1
   acetate + ATP + CoA → acetyl-CoA + AMP + diphosphate  (nucleus)
   Genes: ACS2 [YLR153C]

3. L-lactaldehyde:NADP+ 1-oxidoreductase, EC 1.1.1.-, 1.1.1.21, 1.1.1.265, 1.1.1.283
   H+ + methylglyoxal + NADPH → (S)-lactaldehyde + NADP(+)  (cytoplasm)
   Genes: GRE3 [G0VII4_NAUCC] or GRE2 [YOL151W]

4. acetyl-CoA synthetase (No1)
   acetate + ATP + CoA + 4.1708e-06 prot_G0VBT2 → acetyl-CoA + AMP + diphosphate  (cytoplasm)
   Genes: NCAS0B03240 [G0VBT2_NAUCC]

5. acetyl-CoA C-acetyltransferase, EC 2.3.1.9
   2 acetyl-CoA → acetoacetyl-CoA + CoA  (cytoplasm)
   Genes: ERG10 [G0VCN0_NAUCC]

6. acetyl-CoA C-acetyltransferase (reversible), EC 2.3.1.9
   acetoacetyl-CoA + CoA → 2 acetyl-CoA  (cytoplasm)
   Genes: ERG10 [G0VCN0_NAUCC]

7. acetyl-CoA carboxylase, reaction, EC 6.3.4.14
   acetyl-CoA + ATP + bicarbonate → ADP + H+ + malonyl-CoA + phosphate  (cytoplasm)
   Genes: BPL1 [G0V900_NAUCC] and NCAS0D04380 [G0VEM8_NAUCC]

8. acetyl-CoA synthetase (No1)
   acetate [mitochondrion] + ATP [mitochondrion] + CoA [mitochondrion] + 4.1708e-06 prot_G0VBT2 [cytoplasm] → acetyl-CoA [mitochondrion] + AMP [mitochondrion] + diphosphate [mitochondrion]
   Genes: NCAS0B03240 [G0VBT2_NAUCC]

9. acetyl-CoA C-acetyltransferase, EC 2.3.1.9
   2 acetyl-CoA → acetoacetyl-CoA + CoA  (mitochondrion)
   Genes: ERG10 [G0VCN0_NAUCC]

10. acetyl-CoA C-acetyltransferase (reversible), EC 2.3.1.9
   acetoacetyl-CoA + CoA → 2 acetyl-CoA  (mitochondrion)
   Genes: ERG10 [G0VCN0_NAUCC]

11. acetyl-Coa carboxylase, EC 6.3.4.14, 6.4.1.2
   acetyl-CoA + ATP + bicarbonate → ADP + H+ + malonyl-CoA + phosphate  (mitochondrion)
   Genes: HFA1 [YMR207C]

12. glycine cleavage system (No1)
   L-glycine [mitochondrion] + NAD [mitochondrion] + THF [mitochondrion] + 3.0899e-07 prot_G0V763 [cytoplasm] + 3.0899e-07 prot_G0V801 [cytoplasm] + 3.0899e-07 prot_G0VEH3 [cytoplasm] + 3.0899e-07 prot_G0VKJ3 [cytoplasm] → 5,10-methylenetetrahydrofolate [mitochondrion] + ammonium [mitochondrion] + CO2 [mitochondrion] + NADH [mitochondrion]
   Genes: GCV3 [G0V763_NAUCC] and GCV1 [G0V801_NAUCC] and NCAS0J00500 [G0VKJ3_NAUCC] and GCV2 [G0VEH3_NAUCC]

13. pyruvate dehydrogenase (No1)
   CoA [mitochondrion] + NAD [mitochondrion] + pyruvate [mitochondrion] + 3.9739e-06 prot_G0VKJ3 [cytoplasm] + 3.9739e-06 prot_G0V725 [cytoplasm] + 3.9739e-06 prot_G0V9G1 [cytoplasm] + 3.9739e-06 prot_G0VIE2 [cytoplasm] + 3.9739e-06 prot_G0VIX5 [cytoplasm] → acetyl-CoA [mitochondrion] + CO2 [mitochondrion] + NADH [mitochondrion]
   Genes: PDB1 [G0VIX5_NAUCC] and PDA1 [G0V9G1_NAUCC] and NCAS0J00500 [G0VKJ3_NAUCC] and PDX1 [G0V725_NAUCC] and LAT1 [G0VIE2_NAUCC]

14. tetrahydrofolate aminomethyltransferase (No1)
   5,10-methenyl-THF [mitochondrion] + H2O [mitochondrion] + 3.0899e-07 prot_G0V763 [cytoplasm] + 3.0899e-07 prot_G0V801 [cytoplasm] + 3.0899e-07 prot_G0VEH3 [cytoplasm] + 3.0899e-07 prot_G0VKJ3 [cytoplasm] → 5-formyltetrahydrofolic acid [mitochondrion] + H+ [mitochondrion]
   Genes: GCV3 [G0V763_NAUCC] and GCV1 [G0V801_NAUCC] and NCAS0J00500 [G0VKJ3_NAUCC] and GCV2 [G0VEH3_NAUCC]

15. aconitase, EC 4.2.1.79
   2-methylcitrate → (2S,3R)-3-hydroxybutane-1,2,3-tricarboxylic acid  (mitochondrion)
   Genes: PDH1 [G0VAM7_NAUCC]

16. aconitase (reversible), EC 4.2.1.79
   (2S,3R)-3-hydroxybutane-1,2,3-tricarboxylic acid → 2-methylcitrate  (mitochondrion)
   Genes: PDH1 [G0VAM7_NAUCC]

17. glycine-cleavage complex (lipoamide) (No1)
   H+ [mitochondrion] + L-glycine [mitochondrion] + lipoamide [mitochondrion] + 4.2801e-07 prot_G0V763 [cytoplasm] + 4.2801e-07 prot_G0V801 [cytoplasm] + 4.2801e-07 prot_G0VEH3 [cytoplasm] + 4.2801e-07 prot_G0VKJ3 [cytoplasm] → CO2 [mitochondrion] + S(8)-aminomethyldihydrolipoamide [mitochondrion]
   Genes: GCV3 [G0V763_NAUCC] and GCV1 [G0V801_NAUCC] and NCAS0J00500 [G0VKJ3_NAUCC] and GCV2 [G0VEH3_NAUCC]

18. glycine-cleavage system (lipoamide) (No1)
   S(8)-aminomethyldihydrolipoamide [mitochondrion] + THF [mitochondrion] + 3.0899e-07 prot_G0V763 [cytoplasm] + 3.0899e-07 prot_G0V801 [cytoplasm] + 3.0899e-07 prot_G0VEH3 [cytoplasm] + 3.0899e-07 prot_G0VKJ3 [cytoplasm] → 5,10-methylenetetrahydrofolate [mitochondrion] + ammonium [mitochondrion] + dihydrolipoamide [mitochondrion]
   Genes: GCV3 [G0V763_NAUCC] and GCV1 [G0V801_NAUCC] and NCAS0J00500 [G0VKJ3_NAUCC] and GCV2 [G0VEH3_NAUCC]

19. glycine-cleavage complex (lipoamide) (arm)
   dihydrolipoamide + NAD → pmet_r_0505  (mitochondrion)
   Genes: (GCV3 [G0V763_NAUCC] and GCV1 [G0V801_NAUCC] and NCAS0J00500 [G0VKJ3_NAUCC] and GCV2 [G0VEH3_NAUCC]) or (KGD2 [G0VBW9_NAUCC] and NCAS0J00500 [G0VKJ3_NAUCC] and KGD1 [G0V9W9_NAUCC])

20. glycine-cleavage complex (lipoamide) (No1)
   3.0899e-07 prot_G0V763 [cytoplasm] + 3.0899e-07 prot_G0V801 [cytoplasm] + 3.0899e-07 prot_G0VEH3 [cytoplasm] + 3.0899e-07 prot_G0VKJ3 [cytoplasm] + pmet_r_0505 [mitochondrion] → H+ [mitochondrion] + lipoamide [mitochondrion] + NADH [mitochondrion]
   Genes: GCV3 [G0V763_NAUCC] and GCV1 [G0V801_NAUCC] and NCAS0J00500 [G0VKJ3_NAUCC] and GCV2 [G0VEH3_NAUCC]

21. oxoglutarate dehydrogenase (lipoamide) (No1)
   2-oxoglutarate [mitochondrion] + H+ [mitochondrion] + lipoamide [mitochondrion] + 4.2801e-07 prot_G0VKJ3 [cytoplasm] + 4.2801e-07 prot_G0V9W9 [cytoplasm] + 4.2801e-07 prot_G0VBW9 [cytoplasm] → CO2 [mitochondrion] + S(8)-succinyldihydrolipoamide [mitochondrion]
   Genes: KGD2 [G0VBW9_NAUCC] and NCAS0J00500 [G0VKJ3_NAUCC] and KGD1 [G0V9W9_NAUCC]

22. oxoglutarate dehydrogenase (dihydrolipoamide S-succinyltransferase) (No1)
   CoA [mitochondrion] + S(8)-succinyldihydrolipoamide [mitochondrion] + 3.0899e-07 prot_G0VKJ3 [cytoplasm] + 3.0899e-07 prot_G0V9W9 [cytoplasm] + 3.0899e-07 prot_G0VBW9 [cytoplasm] → dihydrolipoamide [mitochondrion] + succinyl-CoA [mitochondrion]
   Genes: KGD2 [G0VBW9_NAUCC] and NCAS0J00500 [G0VKJ3_NAUCC] and KGD1 [G0V9W9_NAUCC]

23. succinate-CoA ligase (ADP-forming) (No1)
   ADP [mitochondrion] + phosphate [mitochondrion] + succinyl-CoA [mitochondrion] + 1.382e-06 prot_G0VG31 [cytoplasm] + 1.382e-06 prot_G0VJ61 [cytoplasm] → ATP [mitochondrion] + CoA [mitochondrion] + succinate [mitochondrion]
   Genes: LSC2 [G0VG31_NAUCC] and LSC1 [G0VJ61_NAUCC]

24. glycine-cleavage complex (lipoamide) (No2)
   3.0899e-07 prot_G0VKJ3 [cytoplasm] + pmet_r_0505 [mitochondrion] + 3.0899e-07 prot_G0V9W9 [cytoplasm] + 3.0899e-07 prot_G0VBW9 [cytoplasm] → H+ [mitochondrion] + lipoamide [mitochondrion] + NADH [mitochondrion]
   Genes: KGD2 [G0VBW9_NAUCC] and NCAS0J00500 [G0VKJ3_NAUCC] and KGD1 [G0V9W9_NAUCC]

25. glycine-cleavage complex (lipoylprotein) (No1)
   H+ [mitochondrion] + L-glycine [mitochondrion] + lipoylprotein [mitochondrion] + 3.0899e-07 prot_G0V763 [cytoplasm] + 3.0899e-07 prot_G0V801 [cytoplasm] + 3.0899e-07 prot_G0VEH3 [cytoplasm] + 3.0899e-07 prot_G0VKJ3 [cytoplasm] → CO2 [mitochondrion] + S(8)-aminomethyldihydrolipoylprotein [mitochondrion]
   Genes: GCV3 [G0V763_NAUCC] and GCV1 [G0V801_NAUCC] and NCAS0J00500 [G0VKJ3_NAUCC] and GCV2 [G0VEH3_NAUCC]

26. glycine-cleavage complex (lipoylprotein) (No1)
   S(8)-aminomethyldihydrolipoylprotein [mitochondrion] + THF [mitochondrion] + 3.0899e-07 prot_G0V763 [cytoplasm] + 3.0899e-07 prot_G0V801 [cytoplasm] + 3.0899e-07 prot_G0VEH3 [cytoplasm] + 3.0899e-07 prot_G0VKJ3 [cytoplasm] → 5,10-methylenetetrahydrofolate [mitochondrion] + ammonium [mitochondrion] + dihydrolipoylprotein [mitochondrion]
   Genes: GCV3 [G0V763_NAUCC] and GCV1 [G0V801_NAUCC] and NCAS0J00500 [G0VKJ3_NAUCC] and GCV2 [G0VEH3_NAUCC]

27. glycine-cleavage complex (lipoylprotein) (No1)
   dihydrolipoylprotein [mitochondrion] + NAD [mitochondrion] + 3.0899e-07 prot_G0V763 [cytoplasm] + 3.0899e-07 prot_G0V801 [cytoplasm] + 3.0899e-07 prot_G0VEH3 [cytoplasm] + 3.0899e-07 prot_G0VKJ3 [cytoplasm] → H+ [mitochondrion] + lipoylprotein [mitochondrion] + NADH [mitochondrion]
   Genes: GCV3 [G0V763_NAUCC] and GCV1 [G0V801_NAUCC] and NCAS0J00500 [G0VKJ3_NAUCC] and GCV2 [G0VEH3_NAUCC]

28. itaconate-CoA ligase (ADP-forming) (No1)
   ATP [mitochondrion] + CoA [mitochondrion] + itaconate [mitochondrion] + 4.7241e-06 prot_G0VG31 [cytoplasm] + 4.7241e-06 prot_G0VJ61 [cytoplasm] → ADP [mitochondrion] + itaconyl-CoA [mitochondrion] + phosphate [mitochondrion]
   Genes: LSC2 [G0VG31_NAUCC] and LSC1 [G0VJ61_NAUCC]

29. itaconate-CoA ligase (ADP-forming) (reversible) (No1)
   ADP [mitochondrion] + itaconyl-CoA [mitochondrion] + phosphate [mitochondrion] + 1.2626e-05 prot_G0VG31 [cytoplasm] + 1.2626e-05 prot_G0VJ61 [cytoplasm] → ATP [mitochondrion] + CoA [mitochondrion] + itaconate [mitochondrion]
   Genes: LSC2 [G0VG31_NAUCC] and LSC1 [G0VJ61_NAUCC]

Subsystem: Propanoate metabolism